Organism: Aliikangiella coralliicola. Proteins placed by automatic annotation (unreviewed entries).

Sub-pathway: AMP from ADP
Step 1 of 1: adenylate kinase (EC 2.7.4.3). Genes: adk (FLL46_17805, A0A545U8I3)
  AMP + ATP = 2 ADP [RHEA:12973]

Pathway: AMP biosynthesis via salvage pathway (purine metabolism) in Aliikangiella coralliicola.
